Cell cycle organisation > mitosis and meiosis > meiotic recombination > meiotic initiation
Ceratophyllum demersum, MapMan bin assignment (PLAZA 5.0)

Identifier: 13.3.5.1
Parent bin: Cell cycle organisation > mitosis and meiosis > meiotic recombination
Child terms with annotated genes: Cell cycle organisation > mitosis and meiosis > meiotic recombination > meiotic initiation > regulatory protein (DYAD/SWI1) (2); Cell cycle organisation > mitosis and meiosis > meiotic recombination > meiotic initiation > transcription factor (MMD1/DUET) (2); Cell cycle organisation > mitosis and meiosis > meiotic recombination > meiotic initiation > homolog pairing factor (ASY1) (1); Cell cycle organisation > mitosis and meiosis > meiotic recombination > meiotic initiation > chromosome axis protein (ASY3) (1); Cell cycle organisation > mitosis and meiosis > meiotic recombination > meiotic initiation > chromosome axis protein (ASY4) (1)

Cell cycle organisation > mitosis and meiosis > meiotic recombination > meiotic initiation > regulatory protein (DYAD/SWI1) (2):
CDE04G2887, CDE12G0442

Cell cycle organisation > mitosis and meiosis > meiotic recombination > meiotic initiation > transcription factor (MMD1/DUET) (2):
CDE05G2775, CDE05G2153

Cell cycle organisation > mitosis and meiosis > meiotic recombination > meiotic initiation > homolog pairing factor (ASY1) (1):
CDE05G2922

Cell cycle organisation > mitosis and meiosis > meiotic recombination > meiotic initiation > chromosome axis protein (ASY3) (1):
CDE02G0039

Cell cycle organisation > mitosis and meiosis > meiotic recombination > meiotic initiation > chromosome axis protein (ASY4) (1):
- CDE04G1633
